NAD(+) biosynthesis in Cardiobacterium valvarum

Class: Cofactor biosynthesis. Proteins placed by automatic annotation (unreviewed entries).

Sub-pathway: NAD(+) from deamido-NAD(+) (ammonia route)
Step 1 of 1: NAD(+) synthase (EC 6.3.1.5). Genes: nadE (NCTC13294_01035, A0A381E5E6)
  deamido-NAD(+) + NH4(+) + ATP = AMP + diphosphate + NAD(+) + H(+) [RHEA:21188]

Sub-pathway: nicotinate D-ribonucleotide from nicotinate
Step 1 of 1: nicotinate phosphoribosyltransferase (EC 6.3.4.21). Genes: NCTC13294_01033 (A0A381E559)
  5-phospho-alpha-D-ribose 1-diphosphate + nicotinate + ATP + H2O = nicotinate beta-D-ribonucleotide + ADP + phosphate + diphosphate [RHEA:36163]
